Pathway: Pantothenate and CoA biosynthesis - Anaplasma platys
KEGG pathway aplt00770
Organism: Anaplasma platys (Prokaryotes > Bacteria > Alphaproteobacteria > Anaplasma)
Genes are placed on KEGG's reference pathway by orthology. The organism may not use every step.
Class: Metabolism > Metabolism of cofactors and vitamins

## Coenzyme A biosynthesis, pantothenate => CoA (module M00120, complete in this genome)
1. Pantothenate => D-4'-Phosphopantothenate. ATP + Pantothenate <=> ADP + D-4'-Phosphopantothenate (R03018, EC 2.7.1.33). Catalysed by type III pantothenate kinase: coaX (ANPL_03645).
2. D-4'-Phosphopantothenate => (R)-4'-Phosphopantothenoyl-L-cysteine. CTP + D-4'-Phosphopantothenate + L-Cysteine <=> CMP + Diphosphate + (R)-4'-Phosphopantothenoyl-L-cysteine (R04231, EC 6.3.2.5). Catalysed by phosphopantothenoylcysteine decarboxylase / phosphopantothenate---cysteine ligase: ANPL_01075.
3. (R)-4'-Phosphopantothenoyl-L-cysteine => Pantetheine 4'-phosphate. (R)-4'-Phosphopantothenoyl-L-cysteine <=> Pantetheine 4'-phosphate + CO2 (R03269, EC 4.1.1.36). Catalysed by phosphopantothenoylcysteine decarboxylase / phosphopantothenate---cysteine ligase: ANPL_01075.
4. Pantetheine 4'-phosphate <=> Dephospho-CoA. ATP + Pantetheine 4'-phosphate <=> Diphosphate + Dephospho-CoA (R03035, EC 2.7.7.3). Catalysed by pantetheine-phosphate adenylyltransferase: coaD (ANPL_02440).
5. Dephospho-CoA => CoA. ATP + Dephospho-CoA <=> ADP + CoA (R00130, EC 2.7.1.24). Catalysed by dephospho-CoA kinase: coaE (ANPL_02020).

## Further reactions
CoA + Apo-[acyl-carrier protein] => Acyl-carrier protein + Adenosine 3',5'-bisphosphate. CoA + Apo-[acyl-carrier protein] <=> Adenosine 3',5'-bisphosphate + Acyl-carrier protein (R01625, EC 2.7.8.7). Catalysed by holo-[acyl-carrier protein] synthase: acpS (ANPL_02415).
Pantetheine => Pantetheine 4'-phosphate. ATP + Pantetheine <=> ADP + Pantetheine 4'-phosphate (R02971, EC 2.7.1.33). Catalysed by type III pantothenate kinase: coaX.
N-((R)-Pantothenoyl)-L-cysteine => (R)-4'-Phosphopantothenoyl-L-cysteine. ATP + N-((R)-Pantothenoyl)-L-cysteine <=> ADP + (R)-4'-Phosphopantothenoyl-L-cysteine (R04391, EC 2.7.1.33). Catalysed by type III pantothenate kinase: coaX.

## Modules complete in this genome
Coenzyme A biosynthesis, pantothenate => CoA (M00120)
